L-lysine biosynthesis via DAP pathway in Hyunsoonleella flava

Class: Amino-acid biosynthesis. Proteins placed by automatic annotation (unreviewed entries).

Sub-pathway: (S)-tetrahydrodipicolinate from L-aspartate
Step 1 of 4: aspartate kinase (EC 2.7.2.4). Genes: EYD45_12655 (A0A4Q9FE67), EYD45_09830 (A0A4Q9FIM6)
  L-aspartate + ATP = 4-phospho-L-aspartate + ADP [RHEA:23776]
Step 1 of 4: aspartate kinase (EC 2.7.2.4); homoserine dehydrogenase (EC 1.1.1.3). Genes: thrA (EYD45_01510, A0A4Q9FH22), thrA (EYD45_10960, A0A4Q9FHR8)
  L-aspartate + ATP = 4-phospho-L-aspartate + ADP [RHEA:23776]
  L-homoserine + NAD(+) = L-aspartate 4-semialdehyde + NADH + H(+) [RHEA:15757]
  L-homoserine + NADP(+) = L-aspartate 4-semialdehyde + NADPH + H(+) [RHEA:15761]
Step 2 of 4: aspartate-semialdehyde dehydrogenase (EC 1.2.1.11). Genes: asd (EYD45_08020, A0A4Q9FG82)
  L-aspartate 4-semialdehyde + phosphate + NADP(+) = 4-phospho-L-aspartate + NADPH + H(+) [RHEA:24284]
Step 3 of 4: 4-hydroxy-tetrahydrodipicolinate synthase (EC 4.3.3.7). Genes: dapA (EYD45_07105, A0A4Q9FEE8)
  L-aspartate 4-semialdehyde + pyruvate = (2S,4S)-4-hydroxy-2,3,4,5-tetrahydrodipicolinate + H2O + H(+) [RHEA:34171]
Step 4 of 4: 4-hydroxy-tetrahydrodipicolinate reductase (EC 1.17.1.8). Genes: dapB (EYD45_05435, A0A4Q9FJX9)
  (S)-2,3,4,5-tetrahydrodipicolinate + NAD(+) + H2O = (2S,4S)-4-hydroxy-2,3,4,5-tetrahydrodipicolinate + NADH + H(+) [RHEA:35323]
  (S)-2,3,4,5-tetrahydrodipicolinate + NADP(+) + H2O = (2S,4S)-4-hydroxy-2,3,4,5-tetrahydrodipicolinate + NADPH + H(+) [RHEA:35331]

Sub-pathway: DL-2,6-diaminopimelate from LL-2,6-diaminopimelate
Step 1 of 1: diaminopimelate epimerase (EC 5.1.1.7). Genes: dapF (EYD45_07210, A0A4Q9FK31)
  (2S,6S)-2,6-diaminopimelate = meso-2,6-diaminopimelate [RHEA:15393]

Sub-pathway: L-lysine from DL-2,6-diaminopimelate
Step 1 of 1: diaminopimelate decarboxylase (EC 4.1.1.20). Genes: lysA (EYD45_00460, A0A4Q9FKB7)
  meso-2,6-diaminopimelate + H(+) = L-lysine + CO2 [RHEA:15101]
